Pentose phosphate pathway - Actinomyces sp. Chiba101
KEGG pathway actc00030
Organism: Actinomyces sp. Chiba101 (Prokaryotes > Bacteria > Actinomycetota > Actinomyces)
Derived from the reference map by orthology, which does not show that the pathway is active here.
Class: Metabolism > Carbohydrate metabolism

The pentose phosphate pathway is a process of glucose turnover that produces NADPH as reducing equivalents and pentoses as essential parts of nucleotides. There are two different phases in the pathway. One is irreversible oxidative phase in which glucose-6P is converted to ribulose-5P by oxidative decarboxylation, and NADPH is generated. The other is reversible non-oxidative phase in which phosphorylated sugars are interconverted to generate xylulose-5P, ribulose-5P, and ribose-5P. Phosphoribosyl pyrophosphate (PRPP) formed from ribose-5P is an activated compound used in the biosynthesis of histidine and purine/pyrimidine nucleotides. This pathway map also shows the Entner-Doudoroff pathway where 6-P-gluconate is dehydrated and then cleaved into pyruvate and glyceraldehyde-3P.

Pentose phosphate pathway (Pentose phosphate cycle) (module M00004, complete in this genome):
(1) beta-D-Glucose 6-phosphate => D-Glucono-1,5-lactone 6-phosphate. beta-D-Glucose 6-phosphate + NADP+ <=> D-Glucono-1,5-lactone 6-phosphate + NADPH + H+ (R02736, EC 1.1.1.363, 1.1.1.49). Catalysed by glucose-6-phosphate 1-dehydrogenase: CHIBA101_1233. Alternatively: beta-D-Glucose 6-phosphate + NAD+ <=> D-Glucono-1,5-lactone 6-phosphate + NADH + H+ (R10907, EC 1.1.1.363). Catalysed by glucose-6-phosphate 1-dehydrogenase: CHIBA101_1233.
(2) D-Glucono-1,5-lactone 6-phosphate => 6-Phospho-D-gluconate. D-Glucono-1,5-lactone 6-phosphate + H2O <=> 6-Phospho-D-gluconate (R02035, EC 3.1.1.31). Catalysed by 6-phosphogluconolactonase: CHIBA101_1231.
(3) 6-Phospho-D-gluconate => D-Ribulose 5-phosphate. 6-Phospho-D-gluconate + NADP+ <=> D-Ribulose 5-phosphate + CO2 + NADPH + H+ (R01528, EC 1.1.1.44). Catalysed by 6-phosphogluconate dehydrogenase: CHIBA101_1234. Alternatively: 6-Phospho-D-gluconate + NAD+ <=> D-Ribulose 5-phosphate + CO2 + NADH + H+ (R10221, EC 1.1.1.343). Catalysed by 6-phosphogluconate dehydrogenase: CHIBA101_1234.
(4) D-Ribulose 5-phosphate <=> D-Xylulose 5-phosphate (R01529, EC 5.1.3.1). Catalysed by ribulose-phosphate 3-epimerase: CHIBA101_1283.
(5) From the product of step 3: D-Ribulose 5-phosphate <=> D-Ribose 5-phosphate. D-Ribose 5-phosphate <=> D-Ribulose 5-phosphate (R01056, EC 5.3.1.6). Catalysed by ribose 5-phosphate isomerase B: CHIBA101_0520, CHIBA101_1804.
(6) D-Ribose 5-phosphate + D-Xylulose 5-phosphate <=> Sedoheptulose 7-phosphate + D-Glyceraldehyde 3-phosphate. Sedoheptulose 7-phosphate + D-Glyceraldehyde 3-phosphate <=> D-Ribose 5-phosphate + D-Xylulose 5-phosphate (R01641, EC 2.2.1.1). Catalysed by transketolase: CHIBA101_0519, CHIBA101_2388, CHIBA101_2389.
(7) Sedoheptulose 7-phosphate + D-Glyceraldehyde 3-phosphate <=> D-Erythrose 4-phosphate + D-Fructose 6-phosphate (R08575, EC 2.2.1.2). Catalysed by transaldolase: CHIBA101_0667.
(8) D-Erythrose 4-phosphate + D-Xylulose 5-phosphate <=> D-Fructose 6-phosphate + D-Glyceraldehyde 3-phosphate. D-Fructose 6-phosphate + D-Glyceraldehyde 3-phosphate <=> D-Erythrose 4-phosphate + D-Xylulose 5-phosphate (R01067, EC 2.2.1.1). Catalysed by transketolase: CHIBA101_0519, CHIBA101_2388, CHIBA101_2389.
(9) D-Fructose 6-phosphate <=> alpha-D-Glucose 6-phosphate. alpha-D-Glucose 6-phosphate <=> D-Fructose 6-phosphate (R13199, EC 5.3.1.9). Catalysed by glucose-6-phosphate isomerase: CHIBA101_1216.
(10) alpha-D-Glucose 6-phosphate <=> beta-D-Glucose 6-phosphate (R02739, EC 5.3.1.9). Catalysed by glucose-6-phosphate isomerase: CHIBA101_1216.

Formaldehyde assimilation, ribulose monophosphate pathway (module M00345, partly present):
(1) D-Ribulose 5-phosphate + Formaldehyde <=> D-arabino-Hex-3-ulose 6-phosphate. Reaction R05338. No gene is listed for this step.
(2) D-arabino-Hex-3-ulose 6-phosphate <=> D-Fructose 6-phosphate. Reaction R05339. No gene is listed for this step.
(3) D-Fructose 6-phosphate => D-Fructose 1,6-bisphosphate. ATP + D-Fructose 6-phosphate <=> ADP + D-Fructose 1,6-bisphosphate (R00756, EC 2.7.1.11). Catalysed by 6-phosphofructokinase 1: CHIBA101_1822.
(4) D-Fructose 1,6-bisphosphate <=> D-Glyceraldehyde 3-phosphate. D-Fructose 1,6-bisphosphate <=> Glycerone phosphate + D-Glyceraldehyde 3-phosphate (R01068, EC 4.1.2.13). Catalysed by fructose-bisphosphate aldolase, class I: CHIBA101_0058; fructose-bisphosphate aldolase, class II: CHIBA101_0344.

Further reactions:
  D-Ribose 5-phosphate <=> 5-Phospho-alpha-D-ribose 1-diphosphate. ATP + D-Ribose 5-phosphate <=> AMP + 5-Phospho-alpha-D-ribose 1-diphosphate (R01049, EC 2.7.6.1). Catalysed by ribose-phosphate pyrophosphokinase: CHIBA101_2147.
  2-Dehydro-3-deoxy-D-gluconate => 2-Dehydro-3-deoxy-6-phospho-D-gluconate. ATP + 2-Dehydro-3-deoxy-D-gluconate <=> ADP + 2-Dehydro-3-deoxy-6-phospho-D-gluconate (R01541, EC 2.7.1.45). Catalysed by 2-dehydro-3-deoxygluconokinase: CHIBA101_0542.
  D-Fructose 6-phosphate <=> D-Fructose 1,6-bisphosphate. Diphosphate + D-Fructose 6-phosphate <=> Orthophosphate + D-Fructose 1,6-bisphosphate (R00764, EC 2.7.1.90). Catalysed by diphosphate-dependent phosphofructokinase: CHIBA101_1092.
  alpha-D-Glucose 6-phosphate <=> beta-D-Fructose 6-phosphate (R02740, EC 5.3.1.9). Catalysed by glucose-6-phosphate isomerase: CHIBA101_1216.
  D-Gluconic acid => 6-Phospho-D-gluconate. ATP + D-Gluconic acid <=> ADP + 6-Phospho-D-gluconate (R01737, EC 2.7.1.12). Catalysed by gluconokinase: CHIBA101_0422.
  D-Ribose <=> D-Ribose 5-phosphate. ATP + D-Ribose <=> ADP + D-Ribose 5-phosphate (R01051, EC 2.7.1.15). Catalysed by ribokinase: CHIBA101_0843, CHIBA101_2316.
  alpha-D-Ribose 1-phosphate <=> D-Ribose 5-phosphate (R01057, EC 5.4.2.2). Catalysed by phosphoglucomutase: CHIBA101_0049.
  2-Deoxy-D-ribose 5-phosphate <=> D-Glyceraldehyde 3-phosphate. 2-Deoxy-D-ribose 5-phosphate <=> D-Glyceraldehyde 3-phosphate + Acetaldehyde (R01066, EC 4.1.2.4). Catalysed by deoxyribose-phosphate aldolase: CHIBA101_0840.
  Deoxyribose <=> 2-Deoxy-D-ribose 5-phosphate. 2-Deoxy-D-ribose 5-phosphate + ADP <=> Deoxyribose + ATP (R02750, EC 2.7.1.15). Catalysed by ribokinase: CHIBA101_0843, CHIBA101_2316.

Modules complete in this genome:
  Pentose phosphate pathway (Pentose phosphate cycle) (M00004)
  PRPP biosynthesis, ribose-5P => PRPP (M00005)
  Pentose phosphate pathway, oxidative phase, glucose-6P => ribulose-5P (M00006)
  Pentose phosphate pathway, non-oxidative phase, fructose-6P => ribose-5P (M00007)
